A KEGG organism pathway
Organism: Pantoea phytobeneficialis (Prokaryotes > Bacteria > Enterobacteria > Pantoea)
The steps and any description are KEGG's general ones. This genome's genes are matched to them by orthology.

Reaction sequence 1 (genes listed for only part of it)
(1) L-Methionine => S-Adenosyl-L-methionine. Orthophosphate + Diphosphate + S-Adenosyl-L-methionine <=> ATP + L-Methionine + H2O (R00177, EC 2.5.1.6). Catalysed by S-adenosylmethionine synthetase: metK (CTZ24_12380).
(2) S-Adenosyl-L-methionine => S-Adenosylmethioninamine. S-Adenosyl-L-methionine + H+ <=> S-Adenosylmethioninamine + CO2 (R00178, EC 4.1.1.50). Catalysed by S-adenosylmethionine decarboxylase: CTZ24_03695.
(3) S-Adenosylmethioninamine => 5'-Methylthioadenosine. S-Adenosylmethioninamine + Putrescine <=> 5'-Methylthioadenosine + Spermidine (R01920, EC 2.5.1.16). Catalysed by spermidine synthase: CTZ24_03700.
(4) 5'-Methylthioadenosine => 5-Methylthio-D-ribose. 5'-Methylthioadenosine + H2O <=> Adenine + 5-Methylthio-D-ribose (R01401, EC 3.2.2.9). Catalysed by adenosylhomocysteine nucleosidase: CTZ24_03835.
(5) 5-Methylthio-D-ribose => S-Methyl-5-thio-D-ribose 1-phosphate. ATP + 5-Methylthio-D-ribose <=> ADP + S-Methyl-5-thio-D-ribose 1-phosphate (R04143, EC 2.7.1.100). Catalysed by 5-methylthioribose kinase: CTZ24_04215.
* Alternative to steps 4-5: 5'-Methylthioadenosine => S-Methyl-5-thio-D-ribose 1-phosphate. 5'-Methylthioadenosine + Orthophosphate <=> Adenine + S-Methyl-5-thio-D-ribose 1-phosphate (R01402, EC 2.4.2.28). Catalysed by purine-nucleoside/S-methyl-5'-thioadenosine phosphorylase / adenosine deaminase: CTZ24_13290, CTZ24_17655.
(6) S-Methyl-5-thio-D-ribose 1-phosphate <=> S-Methyl-5-thio-D-ribulose 1-phosphate (R04420, EC 5.3.1.23). Catalysed by methylthioribose-1-phosphate isomerase: mtnA (CTZ24_04210).
(7) S-Methyl-5-thio-D-ribulose 1-phosphate => 2,3-Diketo-5-methylthiopentyl-1-phosphate. S-Methyl-5-thio-D-ribulose 1-phosphate <=> 2,3-Diketo-5-methylthiopentyl-1-phosphate + H2O (R07392, EC 4.2.1.109). Catalysed by methylthioribulose-1-phosphate dehydratase: CTZ24_04195.
(8) 2,3-Diketo-5-methylthiopentyl-1-phosphate => 2-Hydroxy-3-keto-5-methylthiopentenyl-1-phosphate. Reaction R07393. No gene is listed for this step.
(9) 2-Hydroxy-3-keto-5-methylthiopentenyl-1-phosphate => 1,2-Dihydroxy-5-(methylthio)pent-1-en-3-one. Reaction R07394. No gene is listed for this step.
* Alternative to steps 8-9: 2,3-Diketo-5-methylthiopentyl-1-phosphate => 1,2-Dihydroxy-5-(methylthio)pent-1-en-3-one. 2,3-Diketo-5-methylthiopentyl-1-phosphate + H2O <=> 1,2-Dihydroxy-5-(methylthio)pent-1-en-3-one + Orthophosphate (R07395, EC 3.1.3.77). Catalysed by enolase-phosphatase E1: mtnC (CTZ24_04200).
(10) 1,2-Dihydroxy-5-(methylthio)pent-1-en-3-one => 4-Methylthio-2-oxobutanoic acid. 1,2-Dihydroxy-5-(methylthio)pent-1-en-3-one + Oxygen <=> 4-Methylthio-2-oxobutanoic acid + Formate (R07364, EC 1.13.11.54). Catalysed by 1,2-dihydroxy-3-keto-5-methylthiopentene dioxygenase: CTZ24_04205.
(11) 4-Methylthio-2-oxobutanoic acid => L-Methionine. 4-Methylthio-2-oxobutanoic acid + L-Glutamate <=> L-Methionine + 2-Oxoglutarate (R07396, EC 2.6.1.57). Catalysed by aromatic-amino-acid transaminase: CTZ24_01620.

Reaction sequence 2 (genes listed for only part of it)
(1) L-Aspartate => 4-Phospho-L-aspartate. ATP + L-Aspartate <=> ADP + 4-Phospho-L-aspartate (R00480, EC 2.7.2.4). Catalysed by aspartate kinase: CTZ24_01295; bifunctional aspartokinase / homoserine dehydrogenase 1: CTZ24_03210; bifunctional aspartokinase / homoserine dehydrogenase 2: metL (CTZ24_19630).
(2) 4-Phospho-L-aspartate => L-Aspartate 4-semialdehyde. L-Aspartate 4-semialdehyde + Orthophosphate + NADP+ <=> 4-Phospho-L-aspartate + NADPH + H+ (R02291, EC 1.2.1.11). Catalysed by aspartate-semialdehyde dehydrogenase: asd (CTZ24_01315), asd (CTZ24_24490).
(3) L-Aspartate 4-semialdehyde <=> L-Homoserine. L-Homoserine + NAD+ <=> L-Aspartate 4-semialdehyde + NADH + H+ (R01773, EC 1.1.1.3). Catalysed by bifunctional aspartokinase / homoserine dehydrogenase 1: CTZ24_03210; bifunctional aspartokinase / homoserine dehydrogenase 2: metL. Alternatively: L-Homoserine + NADP+ <=> L-Aspartate 4-semialdehyde + NADPH + H+ (R01775, EC 1.1.1.3). Catalysed by bifunctional aspartokinase / homoserine dehydrogenase 1: CTZ24_03210; bifunctional aspartokinase / homoserine dehydrogenase 2: metL.
(4) L-Homoserine <=> O-Succinyl-L-homoserine. Succinyl-CoA + L-Homoserine <=> CoA + O-Succinyl-L-homoserine (R01777, EC 2.3.1.46). Catalysed by homoserine O-acetyltransferase/O-succinyltransferase: CTZ24_08405, CTZ24_26375; homoserine O-succinyltransferase/O-acetyltransferase: CTZ24_01240.
(5) O-Succinyl-L-homoserine => L-Cystathionine. O-Succinyl-L-homoserine + L-Cysteine <=> L-Cystathionine + Succinate (R03260, EC 2.5.1.48). Catalysed by cystathionine gamma-synthase: CTZ24_19635.
(6) From the product of step 3: L-Homoserine => O-Phospho-L-homoserine. ATP + L-Homoserine <=> ADP + O-Phospho-L-homoserine (R01771, EC 2.7.1.39). Catalysed by homoserine kinase: CTZ24_03215.
(7) O-Phospho-L-homoserine => L-Cystathionine. Reaction R13363. No gene is listed for this step.
(8) L-Cystathionine => L-Homocysteine. L-Cystathionine + H2O <=> L-Homocysteine + Ammonia + Pyruvate (R01286, EC 4.4.1.13). Catalysed by cysteine-S-conjugate beta-lyase: CTZ24_11750; cysteine-S-conjugate beta-lyase: CTZ24_17090.
(9) L-Homocysteine => L-Methionine. 5-Methyltetrahydrofolate + L-Homocysteine <=> Tetrahydrofolate + L-Methionine (R00946, EC 2.1.1.13). Catalysed by 5-methyltetrahydrofolate--homocysteine methyltransferase: CTZ24_01265. Alternatively: 5-Methyltetrahydropteroyltri-L-glutamate + L-Homocysteine <=> Tetrahydropteroyltri-L-glutamate + L-Methionine (R04405, EC 2.1.1.14). Catalysed by 5-methyltetrahydropteroyltriglutamate--homocysteine methyltransferase: CTZ24_00955, CTZ24_25765.

Reaction sequence 3
(1) L-Serine <=> O-Acetyl-L-serine. L-Serine + Acetyl-CoA <=> O-Acetyl-L-serine + CoA (R00586, EC 2.3.1.30). Catalysed by serine O-acetyltransferase: CTZ24_19760.
(2) O-Acetyl-L-serine + Hydrogen sulfide => L-Cysteine. O-Acetyl-L-serine + Hydrogen sulfide <=> L-Cysteine + Acetate (R00897, EC 2.5.1.47). Catalysed by cysteine synthase: cysK (CTZ24_14370).

Reaction sequence 4 (genes listed for only part of it)
(1) L-Methionine => S-Adenosyl-L-methionine. Reaction R00177 (metK), as in step 1 of reaction sequence 1.
(2) S-Adenosyl-L-methionine => S-Adenosyl-L-homocysteine. Reaction R10404. No gene is listed for this step.
(3) S-Adenosyl-L-homocysteine => S-Ribosyl-L-homocysteine. S-Adenosyl-L-homocysteine + H2O <=> S-Ribosyl-L-homocysteine + Adenine (R00194, EC 3.2.2.9). Catalysed by adenosylhomocysteine nucleosidase: CTZ24_03835.
(4) S-Ribosyl-L-homocysteine => L-Homocysteine. S-Ribosyl-L-homocysteine <=> (S)-4,5-Dihydroxypentane-2,3-dione + L-Homocysteine (R01291, EC 4.4.1.21). Catalysed by S-ribosylhomocysteine lyase: CTZ24_13215.
(5) L-Homocysteine => L-Cystathionine. Reaction R10305. No gene is listed for this step.
(6) L-Cystathionine <=> L-Cysteine. Reaction R01001. No gene is listed for this step.

Further reactions
* S-Adenosyl-L-methionine => S-Adenosyl-L-homocysteine. S-Adenosyl-L-methionine + DNA cytosine <=> S-Adenosyl-L-homocysteine + 5-Methylcytosine in DNA (R04858, EC 2.1.1.37). Catalysed by DNA (cytosine-5)-methyltransferase 1: CTZ24_05250, CTZ24_16590.
* L-Methionine => Methanethiol. L-Methionine + H2O <=> Methanethiol + Ammonia + 2-Oxobutanoate (R00654, EC 4.4.1.11). Catalysed by methionine-gamma-lyase: CTZ24_03715.
* Methanethiol => L-Methionine. O-Acetyl-L-homoserine + Methanethiol <=> L-Methionine + Acetate (R00651, EC 2.5.1.49). Catalysed by O-acetylhomoserine (thiol)-lyase: CTZ24_24775.
* S-Adenosyl-L-methionine => N-Acyl-L-homoserine lactone + 5'-Methylthioadenosine. Acyl-[acyl-carrier protein] + S-Adenosyl-L-methionine <=> Acyl-carrier protein + 5'-Methylthioadenosine + N-Acyl-L-homoserine lactone (R08940, EC 2.3.1.184). Catalysed by acyl homoserine lactone synthase: CTZ24_07210.
* 1,2-Dihydroxy-5-(methylthio)pent-1-en-3-one => 3-(Methylthio)propanoate. 1,2-Dihydroxy-5-(methylthio)pent-1-en-3-one + Oxygen <=> 3-(Methylthio)propanoate + Formate + CO (R07363, EC 1.13.11.53). Catalysed by 1,2-dihydroxy-3-keto-5-methylthiopentene dioxygenase: CTZ24_04205.
* L-Homocysteine => L-Methionine. S-Methyl-L-methionine + L-Homocysteine <=> 2 L-Methionine (R11063, EC 2.1.1.10). Catalysed by homocysteine S-methyltransferase: CTZ24_13415.
* L-Homoserine => O-Acetyl-L-homoserine. Acetyl-CoA + L-Homoserine <=> CoA + O-Acetyl-L-homoserine (R01776, EC 2.3.1.31). Catalysed by homoserine O-acetyltransferase/O-succinyltransferase: CTZ24_08405, CTZ24_26375; homoserine O-succinyltransferase/O-acetyltransferase: CTZ24_01240.
* O-Acetyl-L-homoserine => L-Homocysteine. O-Acetyl-L-homoserine + Hydrogen sulfide <=> L-Homocysteine + Acetate (R01287, EC 2.5.1.49). Catalysed by O-acetylhomoserine (thiol)-lyase: CTZ24_24775.
* O-Acetyl-L-homoserine => L-Homocysteine. O-Acetyl-L-homoserine + Thiosulfate + Thioredoxin + H+ <=> L-Homocysteine + Sulfite + Thioredoxin disulfide + Acetate (R02026). Catalysed by cystathionine gamma-synthase: CTZ24_19635; O-acetylhomoserine (thiol)-lyase: CTZ24_24775.
* O-Acetyl-L-homoserine => L-Cystathionine. O-Acetyl-L-homoserine + L-Cysteine <=> L-Cystathionine + Acetate (R03217, EC 2.5.1.48). Catalysed by cystathionine gamma-synthase: CTZ24_19635.
* O-Succinyl-L-homoserine => 2-Oxobutanoate. O-Succinyl-L-homoserine + H2O <=> 2-Oxobutanoate + Succinate + Ammonia (R00999, EC 2.5.1.48). Catalysed by cystathionine gamma-synthase: CTZ24_19635.
* 2-Oxobutanoate <=> (S)-2-Aminobutanoate. (S)-2-Aminobutanoate + 2-Oxoglutarate <=> 2-Oxobutanoate + L-Glutamate (R10991, EC 2.6.1.42). Catalysed by branched-chain amino acid aminotransferase: CTZ24_19510.
* (S)-2-Aminobutanoate => gamma-L-Glutamyl-L-2-aminobutyrate. ATP + L-Glutamate + (S)-2-Aminobutanoate <=> ADP + Orthophosphate + gamma-L-Glutamyl-L-2-aminobutyrate (R10993, EC 6.3.2.2). Catalysed by glutamate---cysteine ligase: gshA (CTZ24_13210).
* O-Succinyl-L-homoserine => L-Homocysteine. O-Succinyl-L-homoserine + Hydrogen sulfide <=> L-Homocysteine + Succinate (R01288, EC 2.5.1.48). Catalysed by cystathionine gamma-synthase: CTZ24_19635.
* L-Cysteine <=> Pyruvate. L-Cysteine + H2O <=> Hydrogen sulfide + Pyruvate + Ammonia (R00782, EC 4.4.1.13, 4.4.1.28). Catalysed by cysteine-S-conjugate beta-lyase: CTZ24_11750; cysteine-S-conjugate beta-lyase: CTZ24_17090; L-cysteine desulfidase: CTZ24_04930.
* 3-Sulfino-L-alanine => 3-Sulfinylpyruvate. 3-Sulfino-L-alanine + 2-Oxoglutarate <=> 3-Sulfinylpyruvate + L-Glutamate (R02619, EC 2.6.1.1). Catalysed by aspartate aminotransferase: CTZ24_02095, CTZ24_22105, CTZ24_22515; aspartate aminotransferase: CTZ24_06925.
* Mercaptopyruvate => Pyruvate. Mercaptopyruvate + Thioredoxin <=> Hydrogen sulfide + Pyruvate + Thioredoxin disulfide (R03105, EC 2.8.1.2). Catalysed by thiosulfate/3-mercaptopyruvate sulfurtransferase: CTZ24_13915, CTZ24_23440.
* L-Cysteine <=> Mercaptopyruvate. L-Cysteine + 2-Oxoglutarate <=> Mercaptopyruvate + Glutamate (R00896, EC 2.6.1.1). Catalysed by aspartate aminotransferase: CTZ24_02095, CTZ24_22105, CTZ24_22515; aspartate aminotransferase: CTZ24_06925.
* L-Cysteate <=> 3-Sulfopyruvate. L-Cysteate + 2-Oxoglutarate <=> 3-Sulfopyruvate + L-Glutamate (R02433, EC 2.6.1.1). Catalysed by aspartate aminotransferase: CTZ24_02095, CTZ24_22105, CTZ24_22515; aspartate aminotransferase: CTZ24_06925.
* L-Cysteate => HSO3- + Pyruvate. L-Cysteate + H2O <=> Pyruvate + HSO3- + Ammonia (R07634, EC 4.4.1.25). Catalysed by L-cysteate sulfo-lyase: CTZ24_23450.
* L-Cysteine <=> D-Cysteine (R00903, EC 5.1.1.10). Catalysed by amino-acid racemase: CTZ24_20680.
* D-Cysteine => Pyruvate. D-Cysteine + H2O <=> Hydrogen sulfide + Ammonia + Pyruvate (R01874, EC 4.4.1.15). Catalysed by D-cysteine desulfhydrase: CTZ24_16830.
* L-Cystine => Thiocysteine. L-Cystine + H2O <=> Pyruvate + Ammonia + Thiocysteine (R02408, EC 4.4.1.13). Catalysed by cysteine-S-conjugate beta-lyase: CTZ24_11750; cysteine-S-conjugate beta-lyase: CTZ24_17090.
* L-Serine => Dehydroalanine. L-Serine <=> Dehydroalanine + H2O (R00590, EC 4.3.1.17). Catalysed by L-serine dehydratase: CTZ24_11320.
* O-Phospho-L-serine <=> 3-Phosphonooxypyruvate. O-Phospho-L-serine + 2-Oxoglutarate <=> 3-Phosphonooxypyruvate + L-Glutamate (R04173, EC 2.6.1.52). Catalysed by phosphoserine aminotransferase: CTZ24_06825.
* 3-Phosphonooxypyruvate <=> 3-Phospho-D-glycerate. 3-Phospho-D-glycerate + NAD+ <=> 3-Phosphonooxypyruvate + NADH + H+ (R01513, EC 1.1.1.95). Catalysed by D-3-phosphoglycerate dehydrogenase / 2-oxoglutarate reductase: CTZ24_03660, CTZ24_12505, CTZ24_20480, CTZ24_21550, CTZ24_25060.
* O-Phospho-L-serine => L-Cysteine. O-Phospho-L-serine + Hydrogen sulfide <=> L-Cysteine + Orthophosphate (R07274, EC 2.5.1.47). Catalysed by cysteine synthase: cysK.
* 1-Aminocyclopropane-1-carboxylate => 2-Oxobutanoate. 1-Aminocyclopropane-1-carboxylate + H2O <=> 2-Oxobutanoate + Ammonia (R00997, EC 3.5.99.7). Catalysed by 1-aminocyclopropane-1-carboxylate deaminase: CTZ24_25165.
* O-Acetyl-L-serine => S-Sulfo-L-cysteine. O-Acetyl-L-serine + Thiosulfate <=> S-Sulfo-L-cysteine + Acetate (R03132, EC 2.5.1.144). Catalysed by S-sulfo-L-cysteine synthase (O-acetyl-L-serine-dependent): cysM (CTZ24_14335).
* L-Methionine S-oxide => L-Methionine. L-Methionine + Thioredoxin disulfide + H2O <=> L-Methionine S-oxide + Thioredoxin (R02025, EC 1.8.4.14). Catalysed by L-methionine (R)-S-oxide reductase: CTZ24_11415.
* (2R)-3-Sulfolactate <=> 3-Sulfopyruvate. (2R)-3-Sulfolactate + NAD+ <=> 3-Sulfopyruvate + NADH + H+ (R07136, EC 1.1.1.37). Catalysed by malate dehydrogenase: CTZ24_18145.
* D-Cysteate + H2O <=> Pyruvate + HSO3- + Ammonia (R13759). Catalysed by L-cysteate sulfo-lyase: CTZ24_23450.

The pathway described above: Cysteine and methionine metabolism - Pantoea phytobeneficialis
KEGG pathway ppho00270
Class: Metabolism > Amino acid metabolism

Modules complete in this genome
* Cysteine biosynthesis, serine => cysteine (M00021)
* Methionine salvage pathway (M00034)
* Methionine biosynthesis, aspartate => homoserine => methionine (M00017)
